Alanine, aspartate and glutamate metabolism - Leptosomus discolor (cuckoo roller)
KEGG pathway ldi00250
Organism: Leptosomus discolor (cuckoo roller) (Eukaryotes > Animals > Birds > other Telluraves)
Genes are placed on KEGG's reference pathway by orthology. The organism may not use every step.
Class: Metabolism > Amino acid metabolism

GABA (gamma-Aminobutyrate) shunt (module M00027, complete in this genome)
1) L-Glutamate => 4-Aminobutanoate. L-Glutamate <=> 4-Aminobutanoate + CO2 (R00261, EC 4.1.1.15). Catalysed by glutamate decarboxylase: GAD1 (104342348), GAD2 (104348588).
2) 4-Aminobutanoate <=> Succinate semialdehyde. 4-Aminobutanoate + 2-Oxoglutarate <=> Succinate semialdehyde + L-Glutamate (R01648, EC 2.6.1.19). Catalysed by 4-aminobutyrate aminotransferase / (S)-3-amino-2-methylpropionate transaminase: ABAT (104345297).
3) Succinate semialdehyde => Succinate. Succinate semialdehyde + NAD+ + H2O <=> Succinate + NADH + H+ (R00713, EC 1.2.1.24). Catalysed by succinate-semialdehyde dehydrogenase: ALDH5A1 (104339961).

Further reactions
L-Glutamate <=> Ammonia + 2-Oxoglutarate. L-Glutamate + NAD+ + H2O <=> 2-Oxoglutarate + Ammonia + NADH + H+ (R00243, EC 1.4.1.3). Catalysed by glutamate dehydrogenase (NAD(P)+): GLUD1 (104346422), 104343464.
L-Glutamate <=> Ammonia + 2-Oxoglutarate. L-Glutamate + NADP+ + H2O <=> 2-Oxoglutarate + Ammonia + NADPH + H+ (R00248, EC 1.4.1.3). Catalysed by glutamate dehydrogenase (NAD(P)+): GLUD1, 104343464.
L-Glutamate => L-Glutamine. ATP + L-Glutamate + Ammonia <=> ADP + Orthophosphate + L-Glutamine (R00253, EC 6.3.1.2). Catalysed by glutamine synthetase: 104340818, GLUL (104350500).
L-Glutamine => Ammonia + L-Glutamate. L-Glutamine + H2O <=> L-Glutamate + Ammonia (R00256, EC 3.5.1.2). Catalysed by glutaminase: GLS (104351584).
Ammonia => Carbamoyl phosphate. 2 ATP + Ammonia + CO2 + H2O <=> 2 ADP + Orthophosphate + Carbamoyl phosphate (R00149, EC 6.3.4.16). Catalysed by carbamoyl-phosphate synthase (ammonia): CPS1 (104350520).
2-Oxoglutaramate => 2-Oxoglutarate. 2-Oxoglutaramate + H2O <=> 2-Oxoglutarate + Ammonia (R00269, EC 3.5.1.3). Catalysed by omega-amidase: NIT2 (104342519).
L-Glutamine => D-Glucosamine 6-phosphate. L-Glutamine + D-Fructose 6-phosphate <=> L-Glutamate + D-Glucosamine 6-phosphate (R00768, EC 2.6.1.16). Catalysed by glutamine---fructose-6-phosphate transaminase (isomerizing): GFPT1 (104349472), GFPT2 (104340721).
L-Glutamine => 5-Phosphoribosylamine. 5-Phosphoribosylamine + Diphosphate + L-Glutamate <=> L-Glutamine + 5-Phospho-alpha-D-ribose 1-diphosphate + H2O (R01072, EC 2.4.2.14). Catalysed by amidophosphoribosyltransferase: PPAT (104341136).
Citrate => beta-Citryl-L-glutamate. ATP + Citrate + L-Glutamate <=> ADP + Orthophosphate + beta-Citryl-L-glutamate (R10677, EC 6.3.1.17). Catalysed by beta-citrylglutamate/N-acetylaspartylglutamate synthase: RIMKLB (104343382).
L-Alanine <=> Pyruvate. L-Alanine + 2-Oxoglutarate <=> Pyruvate + L-Glutamate (R00258, EC 2.6.1.2). Catalysed by alanine transaminase: GPT2 (104355065).
L-Alanine => Pyruvate. L-Alanine + Glyoxylate <=> Pyruvate + Glycine (R00369, EC 2.6.1.44). Catalysed by alanine-glyoxylate transaminase / (R)-3-amino-2-methylpropionate-pyruvate transaminase: AGXT2 (104339983); alanine-glyoxylate transaminase / serine-glyoxylate transaminase / serine-pyruvate transaminase: AGXT (104351391).
2-Oxosuccinamate => Oxaloacetate. 2-Oxosuccinamate + H2O <=> Oxaloacetate + Ammonia (R00348, EC 3.5.1.3). Catalysed by omega-amidase: NIT2.
L-Aspartate <=> Oxaloacetate. L-Aspartate + 2-Oxoglutarate <=> Oxaloacetate + L-Glutamate (R00355, EC 2.6.1.1). Catalysed by aspartate aminotransferase, cytoplasmic: GOT1 (104352044); aspartate aminotransferase, mitochondrial: GOT2 (104353536).
L-Aspartate => Oxaloacetate. L-Aspartate + H2O + Oxygen <=> Oxaloacetate + Ammonia + Hydrogen peroxide (R00357, EC 1.4.3.2). Catalysed by L-amino-acid oxidase: IL4I1 (104351316).
D-Aspartate => Oxaloacetate. D-Aspartate + H2O + Oxygen <=> Oxaloacetate + Ammonia + Hydrogen peroxide (R00359, EC 1.4.3.1). Catalysed by D-aspartate oxidase: DDO (104350143).
L-Asparagine => L-Aspartate. L-Asparagine + H2O <=> L-Aspartate + Ammonia (R00485, EC 3.5.1.1). Catalysed by L-asparaginase / beta-aspartyl-peptidase: ASRGL1 (104344105).
L-Aspartate => N-Acetyl-L-aspartate. Acetyl-CoA + L-Aspartate <=> CoA + N-Acetyl-L-aspartate (R00487, EC 2.3.1.17). Catalysed by aspartate N-acetyltransferase: ASPNAT (104347394).
N-Acetyl-L-aspartate => L-Aspartate. N-Acetyl-L-aspartate + H2O <=> Acetate + L-Aspartate (R00488, EC 3.5.1.15). Catalysed by aspartoacylase: ASPA (104340755).
L-Aspartate <=> L-Asparagine. ATP + L-Aspartate + L-Glutamine + H2O <=> AMP + Diphosphate + L-Asparagine + L-Glutamate (R00578, EC 6.3.5.4). Catalysed by asparagine synthase (glutamine-hydrolysing): ASNS (104347964).
L-Aspartate => N6-(1,2-Dicarboxyethyl)-AMP. GTP + IMP + L-Aspartate <=> GDP + Orthophosphate + N6-(1,2-Dicarboxyethyl)-AMP (R01135, EC 6.3.4.4). Catalysed by adenylosuccinate synthase: ADSS2 (104346459), ADSS1 (104348371).
N6-(1,2-Dicarboxyethyl)-AMP => Fumarate. N6-(1,2-Dicarboxyethyl)-AMP <=> Fumarate + AMP (R01083, EC 4.3.2.2). Catalysed by adenylosuccinate lyase: ADSL (104353353).
N-Acetyl-L-aspartate => N-Acetylaspartylglutamate. ATP + N-Acetyl-L-aspartate + L-Glutamate <=> ADP + Orthophosphate + N-Acetylaspartylglutamate (R10678, EC 6.3.2.41). Catalysed by beta-citrylglutamate/N-acetylaspartylglutamate synthase: RIMKLB.
N-Acetylaspartylglutamate => N-Acetyl-L-aspartate. N-Acetylaspartylglutamate + H2O <=> N-Acetyl-L-aspartate + L-Glutamate (R10687, EC 3.4.17.21). Catalysed by glutamate carboxypeptidase II (folate hydrolase 1): 104346970.
N-Acetylaspartylglutamylglutamate => N-Acetylaspartylglutamate. N-Acetylaspartylglutamylglutamate + H2O <=> N-Acetylaspartylglutamate + L-Glutamate (R10688, EC 3.4.17.21). Catalysed by glutamate carboxypeptidase II (folate hydrolase 1): 104346970.

Compounds on the reference map, across all species
Ammonia; Pyruvate; L-Glutamate; 2-Oxoglutarate; Oxaloacetate; L-Alanine; Succinate; L-Aspartate; L-Glutamine; Fumarate; L-Asparagine; Citrate; Carbamoyl phosphate; Succinate semialdehyde; 4-Aminobutanoate; D-Glucosamine 6-phosphate; D-Aspartate; N-Carbamoyl-L-aspartate; 2-Oxoglutaramate; N-Acetyl-L-aspartate; 2-Oxosuccinamate; 5-Phosphoribosylamine; N-(L-Arginino)succinate; N6-(1,2-Dicarboxyethyl)-AMP; (S)-1-Pyrroline-5-carboxylate; N-Acetylaspartylglutamate; beta-Citryl-L-glutamate; N-Acetylaspartylglutamylglutamate

Modules complete in this genome
GABA (gamma-Aminobutyrate) shunt (M00027)

Related pathways
Glycolysis / Gluconeogenesis; Citrate cycle (TCA cycle); Arginine biosynthesis; Purine metabolism; Pyrimidine metabolism; Glycine, serine and threonine metabolism; Arginine and proline metabolism; Histidine metabolism; beta-Alanine metabolism; D-Amino acid metabolism; Glutathione metabolism; Amino sugar and nucleotide sugar metabolism; Pyruvate metabolism; Glyoxylate and dicarboxylate metabolism; Butanoate metabolism; Nicotinate and nicotinamide metabolism; Pantothenate and CoA biosynthesis; Porphyrin metabolism; Nitrogen metabolism
